PpGpp biosynthesis in Acinetobacter brisouii CIP 110357

Class: Purine metabolism. Proteins placed by automatic annotation (unreviewed entries).

Sub-pathway: ppGpp from GDP
Step 1 of 1: guanosine-3',5'-bis(diphosphate) 3'-diphosphatase (EC 3.1.7.2). Genes: P255_00196 (V2VZ92)
  guanosine 3',5'-bis(diphosphate) + H2O = GDP + diphosphate + H(+) [RHEA:14253]
